Molybdopterin biosynthesis in Achromobacter dolens

Class: Cofactor biosynthesis. Proteins placed by automatic annotation (unreviewed entries).

Member: molybdopterin synthase (EC 2.8.1.12). Genes: LMG26841_02805 (A0A6S7D630)
  2 [molybdopterin-synthase sulfur-carrier protein]-C-terminal-Gly-aminoethanethioate + cyclic pyranopterin phosphate + H2O = molybdopterin + 2 [molybdopterin-synthase sulfur-carrier protein]-C-terminal Gly-Gly + 2 H(+) [RHEA:26333]
Member: molybdopterin adenylyltransferase (EC 2.7.7.75). Genes: mog (LMG26841_02886, A0A6S7DYW9)
  molybdopterin + ATP + H(+) = adenylyl-molybdopterin + diphosphate [RHEA:31331]
Member: molybdopterin molybdotransferase (EC 2.10.1.1). Genes: moeA (LMG26841_02803, A0A6S7CZ33)
  adenylyl-molybdopterin + molybdate = Mo-molybdopterin + AMP + H(+) [RHEA:35047]
Member: GTP 3',8-cyclase (EC 4.1.99.22). Genes: moaA (LMG26841_02801, A0A6S7CW66), moaA2 (LMG26841_04492, A0A6S7E951)
  GTP + AH2 + S-adenosyl-L-methionine = (8S)-3',8-cyclo-7,8-dihydroguanosine 5'-triphosphate + 5'-deoxyadenosine + L-methionine + A + H(+) [RHEA:49576]
Member: cyclic pyranopterin monophosphate synthase (EC 4.6.1.17). Genes: moaC (LMG26841_02807, A0A6S7CZ26)
  (8S)-3',8-cyclo-7,8-dihydroguanosine 5'-triphosphate = cyclic pyranopterin phosphate + diphosphate [RHEA:49580]
Other members. Genes: moaD (LMG26841_02806, A0A6S7CW87), moaB (LMG26841_02804, A0A6S7DP09)
